MapMan bin: Protein biosynthesis > ribosome biogenesis > large ribosomal subunit (LSU) > LSU proteome > component RPL10a
Species: Phyllostachys edulis
Database: MapMan bin assignment (PLAZA 5.0)
Identifier: 17.1.2.1.10
Parent bin: Protein biosynthesis > ribosome biogenesis > large ribosomal subunit (LSU) > LSU proteome

Genes assigned to this bin (5):
- PH02Gene33216
- PH02Gene28601
- PH02Gene34489
- PH02Gene37633
- PH02Gene23347
